MapMan bin: RNA processing > organelle machinery > ribonuclease activities > exoribonuclease (RNase R)
Species: Helianthus annuus
Database: MapMan bin assignment (PLAZA 5.0)
Identifier: 16.11.1.2
Parent bin: RNA processing > organelle machinery > ribonuclease activities

Genes assigned to this bin (1):
- HanXRQChr04g0125471
